Carbohydrate-active enzymes of one genome, by CAZy family (locus or protein name [GenBank protein]).
Glycoside Hydrolases (GH) in 147 proteins; GlycosylTransferases (GT) in 41 proteins; Polysaccharide Lyases (PL) in 15 proteins; Carbohydrate Esterases (CE) in 16 proteins; Auxiliary Activitys (AA) in 1 proteins; Carbohydrate-Binding Modules (CBM) in 76 proteins

GH2 (2): NNX04_04240 [UUA73662.1]; NNX04_18900 [UUA72459.1]
GH3 (3): NNX04_05555 [UUA73909.1]; NNX04_16115 [UUA71932.1]; NNX04_15610 [UUA71838.1]
GH5 (4): NNX04_14970 [UUA71714.1]; NNX04_12750 [UUA71281.1]; NNX04_13130 [UUA71353.1]; NNX04_20295 [UUA72731.1]
GH5+CBM10+CBM10 (1): NNX04_12935 [UUA71317.1]
GH5+CBM10+CBM2 (1): NNX04_16415 [UUA71990.1]
GH5+CBM15 (1): NNX04_03875 [UUA73590.1]
GH5+CBM6 (1): NNX04_16485 [UUA72004.1]
GH5+CBM6+CBM6 (1): NNX04_09345 [UUA74630.1]
GH9 (2): NNX04_14535 [UUA71627.1]; NNX04_01055 [UUA73050.1]
GH9+CBM10+CBM2 (1): NNX04_06390 [UUA74066.1]
GH10 (1): NNX04_19650 [UUA72605.1]
GH11+CBM60 (1): NNX04_10395 [UUA70833.1]
GH11+CBM60+CE4+CBM10 (1): NNX04_14715 [UUA71663.1]
GH12 (1): NNX04_19940 [UUA72660.1]
GH13 (8): NNX04_09800 [UUA74718.1]; NNX04_06770 [UUA74140.1]; NNX04_11045 [UUA70960.1]; NNX04_14980 [UUA71716.1]; NNX04_00060 [UUA72862.1]; NNX04_11025 [UUA70956.1]; NNX04_11030 [UUA70957.1]; NNX04_11035 [UUA70958.1]
GH15 (1): NNX04_11050 [UUA70961.1]
GH16 (4): NNX04_14825 [UUA71685.1]; NNX04_16120 [UUA71933.1]; NNX04_00345 [UUA72916.1]; NNX04_05015 [UUA73805.1]
GH16+CBM32+CBM4+CBM32 (1): NNX04_09355 [UUA74632.1]
GH16+CBM6 (2): NNX04_14820 [UUA71684.1]; NNX04_05060 [UUA73814.1]
GH16+CBM6+CBM6 (2): NNX04_05010 (fragment) [UUA74861.1]; NNX04_05055 [UUA73813.1]
GH16+CBM6+CBM6+CBM6 (1): NNX04_05005 [UUA73804.1]
GH18 (1): NNX04_19320 [UUA72541.1]
GH19 (2): NNX04_09010 [UUA74566.1]; NNX04_14725 [UUA71665.1]
GH20 (2): NNX04_16195 [UUA71947.1]; NNX04_12620 [UUA71255.1]
GH23 (4): NNX04_00525 (MltF) [UUA72951.1]; NNX04_04315 [UUA73676.1]; NNX04_05655 [UUA73927.1]; NNX04_19710 [UUA72617.1]
GH23+CBM50+CBM50+CBM50 (1): NNX04_04090 [UUA73633.1]
GH25 (1): NNX04_16980 [UUA72101.1]
GH26 (3): NNX04_08645 [UUA74495.1]; NNX04_06450 [UUA74077.1]; NNX04_16170 [UUA71943.1]
GH27 (1): NNX04_12745 [UUA71280.1]
GH28 (4): NNX04_20955 [UUA74932.1]; NNX04_10355 [UUA74825.1]; NNX04_07010 [UUA74180.1]; NNX04_15550 [UUA71826.1]
GH30 (1): NNX04_16480 [UUA72003.1]
GH35 (1): NNX04_18665 [UUA72414.1]
GH37 (1): NNX04_20920 (TreA) [UUA72850.1]
GH42 (1): NNX04_06995 [UUA74177.1]
GH43 (10): NNX04_09790 [UUA74716.1]; NNX04_09925 [UUA74741.1]; NNX04_09900 [UUA74736.1]; NNX04_09785 [UUA74715.1]; NNX04_09955 [UUA74747.1]; NNX04_09910 [UUA74738.1]; NNX04_17810 [UUA72260.1]; NNX04_06935 [UUA74165.1]; NNX04_19465 [UUA72568.1]; NNX04_10435 [UUA70841.1]
GH43+CBM13 (2): NNX04_09870 [UUA74730.1]; NNX04_09755 [UUA74709.1]
GH43+CBM13+CBM13 (1): NNX04_09745 [UUA74707.1]
GH43+CBM91 (5): NNX04_20950 [UUA74931.1]; NNX04_14340 [UUA71589.1]; NNX04_00280 [UUA72904.1]; NNX04_15340 [UUA71785.1]; NNX04_18760 [UUA72433.1]
GH50 (3): NNX04_05070 [UUA73816.1]; NNX04_05045 [UUA73811.1]; NNX04_04935 [UUA73790.1]
GH51 (1): NNX04_08635 [UUA74493.1]
GH53 (3): NNX04_09480 [UUA74655.1]; NNX04_04235 [UUA73661.1]; NNX04_04245 [UUA73663.1]
GH57 (1): NNX04_03610 [UUA73539.1]
GH67 (1): NNX04_19655 [UUA72606.1]
GH73 (1): NNX04_04165 (FlgJ) [UUA73648.1]
GH74 (1): NNX04_03835 [UUA73582.1]
GH77 (1): NNX04_03615 (MalQ) [UUA73540.1]
GH81 (1): NNX04_14025 [UUA71526.1]
GH81+CBM56+CBM6 (1): NNX04_19010 [UUA72480.1]
GH84 (1): NNX04_07820 [UUA74338.1]
GH86 (1): NNX04_04970 [UUA73797.1]
GH86+CBM6+CBM6+CBM6 (1): NNX04_04885 [UUA73780.1]
GH88 (1): NNX04_21885 [UUA75102.1]
GH94 (1): NNX04_17970 [UUA72292.1]
GH95 (2): NNX04_18655 [UUA72412.1]; NNX04_18895 [UUA72458.1]
GH97 (5): NNX04_20935 [UUA74929.1]; NNX04_09840 [UUA74724.1]; NNX04_09750 [UUA74708.1]; NNX04_09860 [UUA74728.1]; NNX04_03855 (fragment) [UUA73586.1]
GH103 (2): NNX04_10165 (MltB) [UUA74789.1]; NNX04_18675 [UUA72416.1]
GH105 (5): NNX04_10360 [UUA74826.1]; NNX04_15560 [UUA71828.1]; NNX04_01730 (fragment) [UUA73182.1]; NNX04_07085 [UUA74195.1]; NNX04_07040 [UUA74186.1]
GH115 (2): NNX04_06980 [UUA74174.1]; NNX04_17820 [UUA72262.1]
GH117 (2): NNX04_05025 [UUA73807.1]; NNX04_05125 [UUA73827.1]
GH130 (1): NNX04_12760 [UUA71283.1]
GH146 (1): NNX04_09865 [UUA74729.1]
GH159 (1): NNX04_06985 [UUA74175.1]
GH178 (1): NNX04_13985 [UUA71518.1]
GH186 (1): NNX04_16755 [UUA72058.1]
GHnc (8): NNX04_07600 [UUA74297.1]; NNX04_19895 [UUA72652.1]; NNX04_10750 [UUA70903.1]; NNX04_14390 [UUA71599.1]; NNX04_03485 [UUA73516.1]; NNX04_00465 (fragment) [UUA72939.1]; NNX04_05215 (MltG) [UUA73844.1]; NNX04_10160 [UUA74788.1]
GT1 (1): NNX04_01640 [UUA73164.1]
GT2 (9): NNX04_16750 (MdoH) [UUA72057.1]; NNX04_13400 [UUA71403.1]; NNX04_00985 [UUA73037.1]; NNX04_07730 [UUA74322.1]; NNX04_13380 [UUA71401.1]; NNX04_13320 [UUA71389.1]; NNX04_16735 [UUA72054.1]; NNX04_13370 [UUA71399.1]; NNX04_00995 [UUA73039.1]
GT4 (8): NNX04_13395 [UUA74899.1]; NNX04_20275 [UUA72727.1]; NNX04_13365 [UUA71398.1]; NNX04_12445 (RfaP) [UUA71220.1]; NNX04_01755 [UUA73187.1]; NNX04_13345 [UUA71394.1]; NNX04_20300 [UUA72732.1]; NNX04_13995 [UUA71520.1]
GT5 (1): NNX04_03595 (GlgA) [UUA73536.1]
GT9 (2): NNX04_07720 (WaaC) [UUA74320.1]; NNX04_12450 (WaaF) [UUA71221.1]
GT19 (1): NNX04_07970 (LpxB) [UUA74365.1]
GT26 (1): NNX04_20285 [UUA72729.1]
GT28 (2): NNX04_18470 (MurG) [UUA72383.1]; NNX04_04000 [UUA73615.1]
GT30 (1): NNX04_08500 (WaaA) [UUA74467.1]
GT35 (1): NNX04_06245 (GlgP) [UUA74038.1]
GT39 (1): NNX04_17550 [UUA72208.1]
GT51 (4): NNX04_20060 (MtgA) [UUA72684.1]; NNX04_17205 [UUA72143.1]; NNX04_10605 (MrcB) [UUA70875.1]; NNX04_13195 (PbpC) [UUA71366.1]
GT70 (1): NNX04_20290 [UUA72730.1]
GT84+GH189+GH94 (1): NNX04_09565 [UUA74672.1]
GT94 (1): NNX04_20280 [UUA72728.1]
GT104 (1): NNX04_02000 (EarP) [UUA73234.1]
GT119 (2): NNX04_10170 (RodA) [UUA74790.1]; NNX04_18465 (FtsW) [UUA74916.1]
GT121 (1): NNX04_12440 [UUA71219.1]
GTnc (2): NNX04_13325 [UUA71390.1]; NNX04_17515 [UUA72201.1]
PL1 (4): NNX04_14245 [UUA71570.1]; NNX04_15010 [UUA71722.1]; NNX04_14240 [UUA71569.1]; NNX04_14235 [UUA71568.1]
PL1+CE8 (1): NNX04_00290 [UUA72906.1]
PL10 (2): NNX04_17080 (PelA) [UUA72120.1]; NNX04_05490 [UUA73896.1]
PL11 (2): NNX04_07065 [UUA74191.1]; NNX04_07035 [UUA74185.1]
PL22 (1): NNX04_07020 [UUA74182.1]
PL26 (1): NNX04_07080 [UUA74194.1]
CE2 (3): NNX04_19645 [UUA72604.1]; NNX04_14975 [UUA71715.1]; NNX04_11885 [UUA71110.1]
CE4 (2): NNX04_03990 [UUA73613.1]; NNX04_12115 (PuuE) [UUA71154.1]
CE8 (2): NNX04_14250 [UUA71571.1]; NNX04_15510 [UUA71818.1]
CE9 (1): NNX04_08865 (NagA) [UUA74538.1]
CE11 (1): NNX04_18500 (LpxC) [UUA72388.1]
CE12 (3): NNX04_07000 [UUA74178.1]; NNX04_06750 [UUA74136.1]; NNX04_13750 [UUA71471.1]
CE12+CE12 (1): NNX04_07070 [UUA74192.1]
CE20 (1): NNX04_17505 [UUA72199.1]
AA10+CBM5+CBM73 (1): NNX04_15230 [UUA71764.1]
CBM2 (4): NNX04_10380 [UUA74830.1]; NNX04_15825 [UUA74906.1]; NNX04_10385 [UUA74831.1]; NNX04_12330 [UUA71197.1]
CBM2+CBM10+GH5 (1): NNX04_07115 [UUA74201.1]
CBM2+CBM10+GH6 (1): NNX04_06385 [UUA74065.1]
CBM2+CBM22+GH10 (1): NNX04_00165 [UUA72882.1]
CBM2+CBM22+GH62 (1): NNX04_00175 [UUA72884.1]
CBM2+CBM35+PL10 (1): NNX04_03815 (PelA) [UUA73578.1]
CBM2+GH43+CBM91 (1): NNX04_00170 [UUA72883.1]
CBM2+GH5 (1): NNX04_07100 [UUA74198.1]
CBM6 (1): NNX04_04985 [UUA73800.1]
CBM6+CBM6+CBM6 (1): NNX04_13800 [UUA71481.1]
CBM6+GH16 (1): NNX04_06765 [UUA74139.1]
CBM6+GH5+CBM6 (1): NNX04_16515 [UUA72010.1]
CBM13+PL3 (1): NNX04_09905 [UUA74737.1]
CBM15 (1): NNX04_17795 [UUA72257.1]
CBM15+GH10 (1): NNX04_17835 [UUA72265.1]
CBM26+CBM26+CBM26+CBM26 (1): NNX04_10120 [UUA74780.1]
CBM32+CBM56 (1): NNX04_07670 [UUA74310.1]
CBM35+PL1 (2): NNX04_14155 [UUA71552.1]; NNX04_14150 [UUA71551.1]
CBM41+CBM48+GH13 (1): NNX04_11020 [UUA70955.1]
CBM41+GH13 (1): NNX04_17160 [UUA72135.1]
CBM48+GH13 (1): NNX04_03600 (GlgB) [UUA73537.1]
CBM50 (2): NNX04_15720 [UUA71859.1]; NNX04_05570 [UUA73912.1]
CBM50+CBM50 (1): NNX04_17750 [UUA72248.1]
CBM51 (1): NNX04_00990 [UUA73038.1]
CBM56+CBM56 (1): NNX04_16085 [UUA71926.1]
CBM73+CBM5 (1): NNX04_19925 [UUA72657.1]
CBM73+CBM5+GH18 (1): NNX04_20720 [UUA72811.1]
CBM88+GH74 (1): NNX04_03830 [UUA73581.1]
CBM101 (1): NNX04_05160 [UUA73833.1]

Name of this entry: Cellvibrio sp. QJXJ.